Organism: Romboutsia weinsteinii. Proteins placed by automatic annotation (unreviewed entries).

Sub-pathway: dimethylallyl diphosphate from (2E)-4-hydroxy-3-methylbutenyl diphosphate
Step 1 of 1: 4-hydroxy-3-methylbut-2-enyl diphosphate reductase (EC 1.17.7.4). Genes: ispH (CHL78_005485, A0A371J6J0)
  dimethylallyl diphosphate + 2 oxidized [2Fe-2S]-[ferredoxin] + H2O = (2E)-4-hydroxy-3-methylbut-2-enyl diphosphate + 2 reduced [2Fe-2S]-[ferredoxin] + 2 H(+) [RHEA:24825]
  isopentenyl diphosphate + 2 oxidized [2Fe-2S]-[ferredoxin] + H2O = (2E)-4-hydroxy-3-methylbut-2-enyl diphosphate + 2 reduced [2Fe-2S]-[ferredoxin] + 2 H(+) [RHEA:24488]

Pathway: dimethylallyl diphosphate biosynthesis (isoprenoid biosynthesis) in Romboutsia weinsteinii.
